Cholesterol biosynthesis in Sula dactylatra

Class: Steroid biosynthesis. Proteins placed by automatic annotation (unreviewed entries).

Member: Delta(14)-sterol reductase (EC 1.3.1.70). Genes: Lbr (SULDAC_R05248, A0A851AHI7)
  4,4-dimethyl-5alpha-cholesta-8,24-dien-3beta-ol + NADP(+) = 4,4-dimethyl-5alpha-cholesta-8,14,24-trien-3beta-ol + NADPH + H(+) [RHEA:18561]
  4,4-dimethyl-8,14-cholestadien-3beta-ol + NADPH + H(+) = 4,4-dimethyl-5alpha-cholest-8-en-3beta-ol + NADP(+) [RHEA:46812]
  5alpha-cholest-8,14-dien-3beta-ol + NADPH + H(+) = 5alpha-cholest-8-en-3beta-ol + NADP(+) [RHEA:46456]
Member: 7-dehydrocholesterol reductase (EC 1.3.1.21). Genes: Dhcr7 (SULDAC_R13329, A0A851A6W3)
  cholesterol + NADP(+) = 7-dehydrocholesterol + NADPH + H(+) [RHEA:23984]
  7-dehydrodesmosterol + NADPH + H(+) = desmosterol + NADP(+) [RHEA:46740]
